# Styrene degradation - Brevundimonas vitis
KEGG pathway bvit00643
Organism: Brevundimonas vitis (Prokaryotes > Bacteria > Alphaproteobacteria > Brevundimonas)
Derived from the reference map by orthology, which does not show that the pathway is active here.
Class: Metabolism > Xenobiotics biodegradation and metabolism

Reactions
* Homogentisate => 4-Maleylacetoacetate. Homogentisate + Oxygen <=> 4-Maleylacetoacetate (R02519, EC 1.13.11.5). Catalysed by homogentisate 1,2-dioxygenase: JIP62_08245.
* 4-Maleylacetoacetate <=> 4-Fumarylacetoacetate (R03181, EC 5.2.1.2). Catalysed by maleylacetoacetate isomerase: maiA (JIP62_08415).
* 4-Fumarylacetoacetate => Fumarate + Acetoacetate. Acetoacetate + Fumarate <=> 4-Fumarylacetoacetate + H2O (R01364, EC 3.7.1.2). Catalysed by fumarylacetoacetate (FAA) hydrolase: JIP62_07590.
